Pantothenate/CoA biosynthesis in Anaeromicropila herbilytica TB5

Genome GCF_016591975.1 (Clostridia); 3 of 13 orthologous groups present.

- PanE, Ketopantoate reductase (COG1893; EC 1.1.1.169): bsdtb5_RS11155 (WP_271712059.1, 312 aa)
  (R)-pantoate + NADP(+) = 2-dehydropantoate + NADPH + H(+)
- CoaD, Phosphopantetheine adenylyltransferase (COG0669; EC 2.7.7.3): bsdtb5_RS09030 (WP_271715691.1, 165 aa)
  (R)-4'-phosphopantetheine + ATP + H(+) = 3'-dephospho-CoA + diphosphate
- CoaE, Dephospho-CoA kinase (COG0237; EC 2.7.1.24): bsdtb5_RS09335 (WP_271715745.1, 196 aa)
  3'-dephospho-CoA + ATP = ADP + CoA + H(+)
Not found in this genome: PanB (COG0413), PanD (COG0853), GadA (COG0076), PanC (COG0414), aPPS (COG1701), CoaA (COG1072), PanK (COG5146), PoK (COG1829), CoaBC (COG0452), CAB4 (COG1019)
